Lipoprotein biosynthesis (diacylglyceryl transfer) in Prolixibacter bellariivorans

Class: Protein modification. Proteins placed by automatic annotation (unreviewed entries).

Member: phosphatidylglycerol--prolipoprotein diacylglyceryl transferase (EC 2.5.1.145). Genes: lgt (PbJCM13498_31600, A0A5M4B3P1)
  L-cysteinyl-[prolipoprotein] + a 1,2-diacyl-sn-glycero-3-phospho-(1'-sn-glycerol) = an S-1,2-diacyl-sn-glyceryl-L-cysteinyl-[prolipoprotein] + sn-glycerol 1-phosphate + H(+) [RHEA:56712]
